# Nitrogen metabolism - Mobiluncus curtisii
KEGG pathway mcu00910
Organism: Mobiluncus curtisii (Prokaryotes > Bacteria > Actinomycetota > Mobiluncus)
Projected from a reference pathway through KEGG orthologs, so not all of it need apply to this organism.
Class: Metabolism > Energy metabolism

The biological process of the nitrogen cycle is a complex interplay among different microorganisms catalyzing different reactions, where nitrogen is found in various oxidation states ranging from +5 in nitrate to -3 in ammonia. The core nitrogen cycle involves four reduction pathways and two oxidation pathways. Nitrogen fixation is the process of reducing atmospheric molecular nitrogen to ammonia, a biologically useful reduced form incorporated into amino acids and other vital compounds. The ability of fixing atmospheric nitrogen by the nitrogenase enzyme complex is present in restricted prokaryotes (diazotrophs). The other reduction pathways are assimilatory nitrate reduction and dissimilatory nitrate reduction both for conversion to ammonia, and denitrification. Denitrification is a respiration in which nitrate or nitrite is reduced as a terminal electron acceptor under low oxygen or anoxic conditions, producing gaseous nitrogen compounds (N2, NO and N2O) to the atmosphere. The two oxidation pathways are nitrification and anaerobic ammonium oxidation (anammox). Nitrification is the oxidation of ammonia (NH3) with oxygen into nitrite followed by the oxidation of nitrite into nitrate. The first step is performed by ammonia-oxidizing microorganisms (e.g., Nitrosomonas and Nitrosococcus) and the second step by nitrite-oxidizing microorganisms (e.g., Nitrobacter). Anammox is a biochemical process of oxidizing ammonium (NH4+) into dinitrogen gas (N2) using nitrite as an electron acceptor. It occurs in the anammoxosome, a membrane bound compartment inside the cytoplasm, of anammox bacteria (e.g., Planctomycetes).

## Dissimilatory nitrate reduction, nitrate => ammonia (module M00530, partly present)
1) Nitrate => Nitrite. Nitrite + Acceptor + H2O <=> Nitrate + Reduced acceptor (R00798, EC 1.7.99.-). Catalysed by nitrate reductase / nitrite oxidoreductase, alpha subunit: HMPREF0573_11446; nitrate reductase / nitrite oxidoreductase, beta subunit: narH (HMPREF0573_11447); nitrate reductase gamma subunit: narI (HMPREF0573_11449). Alternatively: Nitrate + Hydroquinone <=> Nitrite + Quinone + H2O (R09497, EC 1.7.5.1). Catalysed by nitrate reductase / nitrite oxidoreductase, alpha subunit: HMPREF0573_11446; nitrate reductase / nitrite oxidoreductase, beta subunit: narH; nitrate reductase gamma subunit: narI.
2) Nitrite => Ammonia. Reaction R00787 or R05712. No gene is listed for this step.

## Further reactions
Carbamoyl phosphate => Carbamate. ATP + Carbamate <=> ADP + Carbamoyl phosphate (R01395, EC 2.7.2.2). Catalysed by carbamate kinase: arcC (HMPREF0573_11901).
Ammonia => L-Glutamine. ATP + L-Glutamate + Ammonia <=> ADP + Orthophosphate + L-Glutamine (R00253, EC 6.3.1.2). Catalysed by glutamine synthetase: glnA (HMPREF0573_11635), HMPREF0573_11589.
L-Glutamate <=> Ammonia. L-Glutamate + NADP+ + H2O <=> 2-Oxoglutarate + Ammonia + NADPH + H+ (R00248, EC 1.4.1.13, 1.4.1.4). Catalysed by glutamate dehydrogenase (NADP+): HMPREF0573_10901; glutamate synthase (NADPH) small chain: HMPREF0573_11134.
L-Glutamine => L-Glutamate. 2 L-Glutamate + NADP+ <=> L-Glutamine + 2-Oxoglutarate + NADPH + H+ (R00114, EC 1.4.1.13). Catalysed by glutamate synthase (NADPH) small chain: HMPREF0573_11134.
CO2 => HCO3-. HCO3- + H+ <=> CO2 + H2O (R10092, EC 4.2.1.1). Catalysed by carbonic anhydrase: cah (HMPREF0573_10329).

## Other genes on the map
HMPREF0573_11445: transporter, major facilitator family protein [K02575]
